Organism: Pseudosulfitobacter pseudonitzschiae. Proteins placed by automatic annotation (unreviewed entries).

Other members. Genes: SUH3_06280 (A0A073IXW0)

Pathway: methylamine degradation (one-carbon metabolism) in Pseudosulfitobacter pseudonitzschiae.
